KBase model GCF_000327485.1: Valine, leucine and isoleucine degradation
Organism: Methanoregula formicica SMSP
3 reactions.
The model file names no subsystems; reactions are grouped by the subsystem or pathway that their identifiers have in BiGG, VMH, KEGG or MetaCyc, so a group may be only a fragment of its pathway.

1. L-leucine:NAD+ oxidoreductase(deaminating), EC 1.4.1.9
   NADH + NH3 + H+ + 4MOP => H2O + NAD + L-Leucine  (cytosol)
   KEGG R01088

2. L-Isoleucine:2-oxoglutarate aminotransferase, EC 2.6.1.42
   L-Glutamate + 3MOP => 2-Oxoglutarate + L-Isoleucine  (cytosol)
   KEGG R02199

3. L-Valine:NAD+ oxidoreductase(deaminating), EC 1.4.1.-, 1.4.1.23, 1.4.1.9
   NADH + NH3 + H+ + 3-Methyl-2-oxobutanoate => H2O + NAD + L-Valine  (cytosol)
   KEGG R01434